Lipoate biosynthesis in Enterobacter cloacae sub cloacae ATCC 13047

Genome GCF_000025565.1 (Gammaproteobacteria); 3 of 3 orthologous groups present.

- LipA, Lipoate synthase (COG0320; EC 2.8.1.8): ECL_RS15110 (WP_013097595.1, 321 aa)
- LipB, Lipoate-protein ligase B (COG0321; EC 2.3.1.181): ECL_RS15100 (WP_013097593.1, 213 aa)
- LplA, Lipoate-protein ligase A (COG0095; EC 6.3.1.20): ECL_RS03850 (WP_013095493.1, 338 aa)
